Organism: Trichoderma atroviride IMI 206040. Proteins placed by automatic annotation (unreviewed entries).

Member: molybdopterin synthase (EC 2.8.1.12). Genes: cnxH (TRIATDRAFT_299371, G9NUM9)
  2 [molybdopterin-synthase sulfur-carrier protein]-C-terminal-Gly-aminoethanethioate + cyclic pyranopterin phosphate + H2O = molybdopterin + 2 [molybdopterin-synthase sulfur-carrier protein]-C-terminal Gly-Gly + 2 H(+) [RHEA:26333]
Member: molybdopterin molybdotransferase (EC 2.10.1.1); molybdopterin adenylyltransferase (EC 2.7.7.75). Genes: TRIATDRAFT_238021 (G9NN29)
  adenylyl-molybdopterin + molybdate = Mo-molybdopterin + AMP + H(+) [RHEA:35047]
  molybdopterin + ATP + H(+) = adenylyl-molybdopterin + diphosphate [RHEA:31331]
Member: cyclic pyranopterin monophosphate synthase (EC 4.6.1.17); GTP 3',8-cyclase (EC 4.1.99.22). Genes: TRIATDRAFT_226825 (G9P7H8)
  (8S)-3',8-cyclo-7,8-dihydroguanosine 5'-triphosphate = cyclic pyranopterin phosphate + diphosphate [RHEA:49580]
  GTP + AH2 + S-adenosyl-L-methionine = (8S)-3',8-cyclo-7,8-dihydroguanosine 5'-triphosphate + 5'-deoxyadenosine + L-methionine + A + H(+) [RHEA:49576]
Other members. Genes: cnxG (TRIATDRAFT_299917, G9NW60)

Pathway: molybdopterin biosynthesis (cofactor biosynthesis) in Trichoderma atroviride IMI 206040.
